L-proline biosynthesis in Microcebus murinus

Class: Amino-acid biosynthesis. Proteins placed by automatic annotation (unreviewed entries).

Sub-pathway: L-glutamate 5-semialdehyde from L-glutamate
Step 2 of 2: glutamate-5-semialdehyde dehydrogenase (EC 1.2.1.41); glutamate 5-kinase (EC 2.7.2.11). Genes: ALDH18A1 (A0A8B7GHS3)
  L-glutamate 5-semialdehyde + phosphate + NADP(+) = L-glutamyl 5-phosphate + NADPH + H(+) [RHEA:19541]
  L-glutamate + ATP = L-glutamyl 5-phosphate + ADP [RHEA:14877]

Sub-pathway: L-glutamate 5-semialdehyde from L-ornithine
Step 1 of 1: ornithine aminotransferase (EC 2.6.1.13). Genes: OAT (A0A8B7HIM9)
  a 2-oxocarboxylate + L-ornithine = L-glutamate 5-semialdehyde + an L-alpha-amino acid [RHEA:13877]
  L-ornithine + 2-oxoglutarate = L-glutamate 5-semialdehyde + L-glutamate [RHEA:25160]

Sub-pathway: L-proline from L-glutamate 5-semialdehyde
Step 1 of 1: pyrroline-5-carboxylate reductase (EC 1.5.1.2). Genes: PYCR2 (A0A8B7FET9), PYCR1 (A0A8C5V8A2)
  L-proline + NAD(+) = (S)-1-pyrroline-5-carboxylate + NADH + 2 H(+) [RHEA:14105]
  L-proline + NADP(+) = (S)-1-pyrroline-5-carboxylate + NADPH + 2 H(+) [RHEA:14109]
Step 1 of 1: pyrroline-5-carboxylate reductase (EC 1.5.1.2). Genes: PYCR2 (A0A8C5UPA4), PYCR1 (A0A8C5VPK6), PYCR3 (A0A8C6EJ80)
  L-proline + NADP(+) = (S)-1-pyrroline-5-carboxylate + NADPH + 2 H(+) [RHEA:14109]
  L-proline + NAD(+) = (S)-1-pyrroline-5-carboxylate + NADH + 2 H(+) [RHEA:14105]

Not placed at a step:
Other members. Genes: PYCR1 (A0A8C5XQB6)
